Organism: Aciduliprofundum boonei T469, genome GCF_000025665.1 (Thermoplasmatota); 4 of 7 orthologous groups of one pathway present.

- NrdD, Anaerobic ribonucleoside-triphosphate reductase (COG1328; EC 1.1.98.6): ABOO_RS02575 (WP_008082046.1, 619 aa), ABOO_RS04615 (WP_008086411.1, 768 aa), ABOO_RS05860 (WP_148222009.1, 778 aa)
- Dcd, dCTP deaminase (COG0717; EC 3.5.4.13): ABOO_RS06050 (WP_012997362.1, 153 aa)
- ThyX, Thymidylate synthase, FAD-dependent (COG1351; EC 2.1.1.148): ABOO_RS02625 (WP_008082183.1, 217 aa)
- Tmk, Thymidylate kinase (COG0125; EC 2.7.4.9): ABOO_RS02285 (WP_008082265.1, 197 aa)
Not found in this genome: Dut (COG0756), Dut2 (COG4508), ThyA (COG0207)

Pathway or system: Thymidylate biosynthesis.
